One subsystem of EMBL GEMs Porphyrobacter cryptus DSM 12079, a genome-scale metabolic model of Porphyrobacter cryptus DSM 12079: 24 reactions and 22 genes.
The model file names no subsystems; reactions are grouped by the subsystem or pathway that their identifiers have in BiGG, VMH, KEGG or MetaCyc, so a group may be only a fragment of its pathway.

1. Adenylosuccinate synthase, EC 6.3.4.4
   L-Aspartate + GTP + IMP → N6-(1,2-Dicarboxyethyl)-AMP + GDP + 2 H+ + Phosphate  (cytosol)
   Genes: WP_027442855.1

2. Adenylsuccinate lyase, EC 4.3.2.2
   N6-(1,2-Dicarboxyethyl)-AMP ⇌ AMP + Fumarate  (cytosol)
   Genes: WP_027442226.1

3. Adenylosuccinate lyase, EC 4.3.2.2
   (S)-2-[5-Amino-1-(5-phospho-D-ribosyl)imidazole-4-carboxamido]succinate ⇌ 5-Amino-1-(5-Phospho-D-ribosyl)imidazole-4-carboxamide + Fumarate  (cytosol)
   Genes: WP_027442226.1

4. Phosphoribosylaminoimidazolecarboxamide formyltransferase, EC 2.1.2.3
   10-Formyltetrahydrofolate + 5-Amino-1-(5-Phospho-D-ribosyl)imidazole-4-carboxamide ⇌ 5-Formamido-1-(5-phospho-D-ribosyl)imidazole-4-carboxamide + 5,6,7,8-Tetrahydrofolate  (cytosol)
   Genes: WP_027443389.1

5. IMP cyclohydrolase, EC 3.5.4.10
   H2O + IMP ⇌ 5-Formamido-1-(5-phospho-D-ribosyl)imidazole-4-carboxamide  (cytosol)
   Genes: WP_027443389.1

6. Phosphoribosylglycinamide formyltransferase, EC 2.1.2.2
   10-Formyltetrahydrofolate + N1-(5-Phospho-D-ribosyl)glycinamide ⇌ N2-Formyl-N1-(5-phospho-D-ribosyl)glycinamide + H+ + 5,6,7,8-Tetrahydrofolate  (cytosol)
   Genes: WP_027442938.1 or WP_027443750.1

7. Phosphoribosylformylglycinamidine synthase, EC 6.3.5.3
   ATP + N2-Formyl-N1-(5-phospho-D-ribosyl)glycinamide + L-Glutamine + H2O → ADP + 2-(Formamido)-N1-(5-phospho-D-ribosyl)acetamidine + L-Glutamate + H+ + Phosphate  (cytosol)
   Genes: WP_027441917.1 or WP_027442776.1

8. Phosphoribosylaminoimidazole synthase, EC 6.3.3.1
   ATP + 2-(Formamido)-N1-(5-phospho-D-ribosyl)acetamidine → ADP + 5-amino-1-(5-phospho-D-ribosyl)imidazole + 2 H+ + Phosphate  (cytosol)
   Genes: WP_027442939.1

9. Phosphoribosylaminoimidazole carboxylase, EC 6.3.4.18
   5-amino-1-(5-phospho-D-ribosyl)imidazole + ATP + Bicarbonate → 5-phosphoribosyl-5-carboxyaminoimidazole + ADP + H+ + Phosphate  (cytosol)

10. Phosphoribosylaminoimidazole carboxylase (mutase rxn), EC 5.4.99.18
   5-amino-1-(5-phospho-D-ribosyl)imidazole-4-carboxylate ⇌ 5-phosphoribosyl-5-carboxyaminoimidazole  (cytosol)
   Genes: WP_027443188.1

11. Aspartate carbamoyltransferase, EC 2.1.3.2
   L-Aspartate + Carbamoyl phosphate → N-Carbamoyl-L-aspartate + H+ + Phosphate  (cytosol)
   Genes: WP_027444008.1

12. Dihydroorotase, EC 3.5.2.3
   (S)-Dihydroorotate + H2O ⇌ N-Carbamoyl-L-aspartate + H+  (cytosol)
   Genes: WP_027442710.1 or WP_027444009.1

13. CTP synthase (glutamine), EC 6.3.4.2
   ATP + L-Glutamine + H2O + UTP → ADP + CTP + L-Glutamate + 2 H+ + Phosphate  (cytosol)
   Genes: WP_027442052.1

14. Dihydoorotic acid dehydrogenase (quinone8)
   (S)-Dihydroorotate + Ubiquinone-8 → Orotate + Ubiquinol-8  (cytosol)
   Genes: WP_027443353.1

15. Orotate phosphoribosyltransferase, EC 2.4.2.10
   Orotidine 5'-phosphate + Diphosphate ⇌ Orotate + 5-Phospho-alpha-D-ribose 1-diphosphate  (cytosol)
   Genes: WP_027442731.1

16. Glutamine phosphoribosyldiphosphate amidotransferase, EC 2.4.2.14
   L-Glutamine + H2O + 5-Phospho-alpha-D-ribose 1-diphosphate → L-Glutamate + Diphosphate + 5-Phospho-beta-D-ribosylamine  (cytosol)
   Genes: WP_036857075.1

17. Phosphoribosylglycinamide synthase, EC 6.3.4.13
   ATP + Glycine + 5-Phospho-beta-D-ribosylamine ⇌ ADP + N1-(5-Phospho-D-ribosyl)glycinamide + H+ + Phosphate  (cytosol)
   Genes: WP_027442939.1 or WP_027443367.1

18. GAR transformylase-T, EC 2.1.2.-
   ATP + Formate + N1-(5-Phospho-D-ribosyl)glycinamide → ADP + N2-Formyl-N1-(5-phospho-D-ribosyl)glycinamide + H+ + Phosphate  (cytosol)
   Genes: WP_027443750.1

19. Dihydroorotic acid (menaquinone-8)
   (S)-Dihydroorotate + Menaquinone 8 → Menaquinol 8 + Orotate  (cytosol)
   Genes: WP_027443353.1

20. IMP dehydrogenase, EC 1.1.1.205
   H2O + IMP + Nicotinamide adenine dinucleotide → H+ + Nicotinamide adenine dinucleotide - reduced + Xanthosine 5'-phosphate  (cytosol)
   Genes: WP_027442147.1 or WP_027443271.1

21. GMP synthase, EC 6.3.5.2
   ATP + Ammonium + Xanthosine 5'-phosphate → AMP + GMP + 2 H+ + Diphosphate  (cytosol)
   Genes: WP_051221050.1

22. GMP synthase, EC 6.3.5.2
   ATP + L-Glutamine + H2O + Xanthosine 5'-phosphate → AMP + L-Glutamate + GMP + 2 H+ + Diphosphate  (cytosol)
   Genes: WP_051221050.1

23. Orotidine-5'-phosphate decarboxylase, EC 4.1.1.23
   H+ + Orotidine 5'-phosphate → CO2 + UMP  (cytosol)
   Genes: WP_027442227.1

24. Phosphoribosylaminoimidazolesuccinocarboxamide synthase, EC 6.3.2.6
   5-amino-1-(5-phospho-D-ribosyl)imidazole-4-carboxylate + L-Aspartate + ATP → (S)-2-[5-Amino-1-(5-phospho-D-ribosyl)imidazole-4-carboxamido]succinate + ADP + H+ + Phosphate  (cytosol)
   Genes: WP_027442772.1

Subsystem: Purine and Pyrimidine Biosynthesis